S-adenosyl-L-methionine biosynthesis in Komagataella phaffii GS115

Class: Amino-acid biosynthesis. Proteins placed by automatic annotation (unreviewed entries).

Sub-pathway: S-adenosyl-L-methionine from L-methionine
Step 1 of 1: methionine adenosyltransferase (EC 2.5.1.6). Genes: PAS_chr3_0876 (C4R5U7)
  L-methionine + ATP + H2O = S-adenosyl-L-methionine + phosphate + diphosphate [RHEA:21080]
